Organism: Paenibacillus macerans. Proteins placed by automatic annotation (unreviewed entries).

Sub-pathway: prephenate from chorismate
Step 1 of 1: chorismate mutase (EC 5.4.99.5). Genes: aroH (DJ90_3187, A0A090ZE35)
  chorismate = prephenate [RHEA:13897]

Pathway: prephenate biosynthesis (metabolic intermediate biosynthesis) in Paenibacillus macerans.
